# Methane metabolism - Methylacidiphilum caldifontis
KEGG pathway mcao00680
Organism: Methylacidiphilum caldifontis (Prokaryotes > Bacteria > Verrucomicrobiota > Methylacidiphilum)
Genes are placed on KEGG's reference pathway by orthology. The organism may not use every step.
Class: Metabolism > Energy metabolism

Methane is metabolized principally by methanotrophs and methanogens in the global carbon cycle. Methanotrophs consume methane as the only source of carbon, while methanogens produce methane as a metabolic byproduct. Methylotrophs, which are microorganisms that can obtain energy for growth by oxidizing one-carbon compounds, such as methanol and methane, are situated between methanotrophs and methanogens. Methanogens can obtain energy for growth by converting a limited number of substrates to methane under anaerobic conditions. Three types of methanogenic pathways are known: CO2 to methane, methanol to methane, and acetate to methane. Methanogens use 2-mercaptoethanesulfonate (CoM; coenzyme M) as the terminal methyl carrier in methanogenesis and have four enzymes for CoM biosynthesis. Coenzyme B-Coenzyme M heterodisulfide reductase (Hdr), requiring for the final reaction steps of methanogenic pathway, is divided into two types: cytoplasmic HdrABC in most methanogens and membrane-bound HdrED in Methanosarcina species. In methanotrophs and methyltrophs methane is oxidized to form formaldehyde, which is at the diverging point for further oxidation to CO2 for energy source and assimilation for biosynthesis. There are three pathways that convert formaldehyde to C2 or C3 compounds: serine pathway, ribulose monophosphate pathway, and xylulose monophosphate pathway. The first two pathways are found in prokaryotes and the third is found in yeast. As a special case of methylotrophs, various amines can be used as carbon sources in trimethylamine metabolism.

## Methane oxidation, methanotroph, methane => formaldehyde (module M00174, complete in this genome)
1) Methane => Methanol. Methane + Hydroquinone + Oxygen <=> Methanol + Quinone + H2O (R09518, EC 1.14.18.3). Catalysed by methane monooxygenase subunit A: IT6_09400, IT6_09940, IT6_09955; methane/ammonia monooxygenase subunit B: IT6_09405, IT6_09945, IT6_09960; methane/ammonia monooxygenase subunit C: IT6_09395, IT6_09935, IT6_09950, IT6_09965.
2) Methanol => Formaldehyde. Methanol + 2 Ferricytochrome cL <=> Formaldehyde + 2 Ferrocytochrome cL + 2 H+ (R01146, EC 1.1.2.10). Catalysed by lanthanide-dependent methanol dehydrogenase: IT6_01685.

## Formaldehyde assimilation, serine pathway (module M00346, partly present)
1) Glycine => L-Serine. 5,10-Methylenetetrahydrofolate + Glycine + H2O <=> Tetrahydrofolate + L-Serine (R00945, EC 2.1.2.1). Catalysed by glycine hydroxymethyltransferase: IT6_09090.
2) L-Serine => Hydroxypyruvate. L-Serine + Glyoxylate <=> Hydroxypyruvate + Glycine (R00588, EC 2.6.1.45). Catalysed by alanine-glyoxylate transaminase / serine-glyoxylate transaminase / serine-pyruvate transaminase: IT6_00255.
3) Hydroxypyruvate => D-Glycerate. Reaction R01388. No gene is listed for this step.
4) D-Glycerate => 2-Phospho-D-glycerate. Reaction R08572. No gene is listed for this step.
5) 2-Phospho-D-glycerate <=> Phosphoenolpyruvate. 2-Phospho-D-glycerate <=> Phosphoenolpyruvate + H2O (R00658, EC 4.2.1.11). Catalysed by enolase 1/2/3: eno (IT6_07705).
6) Phosphoenolpyruvate => Oxaloacetate. Orthophosphate + Oxaloacetate <=> H2O + Phosphoenolpyruvate + CO2 (R00345, EC 4.1.1.31). Catalysed by phosphoenolpyruvate carboxylase: ppc (IT6_08755).
7) Oxaloacetate => (S)-Malate. (S)-Malate + NAD+ <=> Oxaloacetate + NADH + H+ (R00342, EC 1.1.1.37). Catalysed by malate dehydrogenase: mdh (IT6_00130).
8) (S)-Malate => L-Malyl-CoA. Reaction R01256. No gene is listed for this step.
9) L-Malyl-CoA => Glyoxylate. Reaction R00473. No gene is listed for this step.
10) Glyoxylate => Glycine. Reaction R00588 (IT6_00255), as in step 2 of module M00346.

## Formaldehyde assimilation, ribulose monophosphate pathway (module M00345, partly present)
1) D-Ribulose 5-phosphate + Formaldehyde => D-arabino-Hex-3-ulose 6-phosphate. Reaction R05338. No gene is listed for this step.
2) D-arabino-Hex-3-ulose 6-phosphate => D-Fructose 6-phosphate. Reaction R05339. No gene is listed for this step.
3) D-Fructose 6-phosphate => D-Fructose 1,6-bisphosphate. ATP + D-Fructose 6-phosphate <=> ADP + D-Fructose 1,6-bisphosphate (R00756, EC 2.7.1.11). Catalysed by ATP-dependent phosphofructokinase / diphosphate-dependent phosphofructokinase: IT6_05175.
4) D-Fructose 1,6-bisphosphate <=> D-Glyceraldehyde 3-phosphate. D-Fructose 1,6-bisphosphate <=> Glycerone phosphate + D-Glyceraldehyde 3-phosphate (R01068, EC 4.1.2.13). Catalysed by fructose-bisphosphate aldolase, class II: IT6_07600; fructose-bisphosphate aldolase / 6-deoxy-5-ketofructose 1-phosphate synthase: IT6_05205.

## Further reactions
Acetate <=> Acetyl phosphate. ATP + Acetate <=> ADP + Acetyl phosphate (R00315, EC 2.7.2.1). Catalysed by acetate kinase: IT6_07660.
Acetate <=> Acetyl-CoA. ATP + Acetate + CoA <=> AMP + Diphosphate + Acetyl-CoA (R00235, EC 6.2.1.1). Catalysed by acetyl-CoA synthetase: acs (IT6_07130).
(2R)-3-Sulfolactate => 3-Sulfopyruvate. (2R)-3-Sulfolactate + NAD+ <=> 3-Sulfopyruvate + NADH + H+ (R07136, EC 1.1.1.37). Catalysed by malate dehydrogenase: mdh.
D-Fructose 1,6-bisphosphate => D-Fructose 6-phosphate. D-Fructose 1,6-bisphosphate + H2O <=> D-Fructose 6-phosphate + Orthophosphate (R00762, EC 3.1.3.11). Catalysed by fructose-1,6-bisphosphatase I / sedoheptulose-1,7-bisphosphatase: IT6_08965; fructose-1,6-bisphosphatase II: glpX (IT6_00185).
3-Phospho-D-glycerate => 3-Phosphonooxypyruvate. 3-Phospho-D-glycerate + NAD+ <=> 3-Phosphonooxypyruvate + NADH + H+ (R01513, EC 1.1.1.95). Catalysed by D-3-phosphoglycerate dehydrogenase / 2-oxoglutarate reductase: IT6_00570.
L-Serine => 5,10-Methylenetetrahydromethanopterin. L-Serine + 5,6,7,8-Tetrahydromethanopterin <=> 5,10-Methylenetetrahydromethanopterin + Glycine + H2O (R09099, EC 2.1.2.1). Catalysed by glycine hydroxymethyltransferase: IT6_09090.
2-Phospho-D-glycerate <=> 3-Phospho-D-glycerate (R01518, EC 5.4.2.11). Catalysed by 2,3-bisphosphoglycerate-dependent phosphoglycerate mutase: gpmA (IT6_03720).
Formate => CO2. Formate + NAD+ <=> H+ + CO2 + NADH (R00519, EC 1.17.1.9). Catalysed by formate dehydrogenase: IT6_00300; formate dehydrogenase major subunit: fdhF (IT6_00695); formate dehydrogenase iron-sulfur subunit: IT6_00690; formate dehydrogenase subunit delta: IT6_00700; formate dehydrogenase subunit gamma: IT6_00685.
Pyruvate => Phosphoenolpyruvate. ATP + Pyruvate + H2O <=> AMP + Phosphoenolpyruvate + Orthophosphate (R00199, EC 2.7.9.2). Catalysed by pyruvate, water dikinase: ppsA (IT6_06535), ppsA (IT6_09415).
Methylamine => Formaldehyde. Methylamine + H2O + 2 Amicyanin <=> Formaldehyde + Ammonia + 2 Reduced amicyanin + 2 H+ (R00606, EC 1.4.9.1). Catalysed by methylamine dehydrogenase light chain: IT6_04785; methylamine dehydrogenase heavy chain: IT6_04770.

## Modules complete in this genome
Methane oxidation, methanotroph, methane => formaldehyde (M00174)
